# Riboflavin metabolism - Paludibacter propionicigenes
KEGG pathway ppn00740
Organism: Paludibacter propionicigenes (Prokaryotes > Bacteria > Bacteroidota > Paludibacter)
Derived from the reference map by orthology, which does not show that the pathway is active here.
Class: Metabolism > Metabolism of cofactors and vitamins

Riboflavin biosynthesis, plants and bacteria, GTP => riboflavin/FMN/FAD (module M00125, partly present)
1) GTP => 2,5-Diamino-6-(5-phospho-D-ribosylamino)pyrimidin-4(3H)-one. GTP + 4 H2O <=> Formate + 2,5-Diamino-6-(5-phospho-D-ribosylamino)pyrimidin-4(3H)-one + 2 Orthophosphate (R00425, EC 3.5.4.25). Catalysed by 3,4-dihydroxy 2-butanone 4-phosphate synthase / GTP cyclohydrolase II: Palpr_0989.
2) 2,5-Diamino-6-(5-phospho-D-ribosylamino)pyrimidin-4(3H)-one => 5-Amino-6-(5'-phosphoribosylamino)uracil. 2,5-Diamino-6-(5-phospho-D-ribosylamino)pyrimidin-4(3H)-one + H2O <=> 5-Amino-6-(5'-phosphoribosylamino)uracil + Ammonia (R03459, EC 3.5.4.26). Catalysed by diaminohydroxyphosphoribosylaminopyrimidine deaminase / 5-amino-6-(5-phosphoribosylamino)uracil reductase: Palpr_1368.
3) 5-Amino-6-(5'-phosphoribosylamino)uracil => 5-Amino-6-(5'-phospho-D-ribitylamino)uracil. 5-Amino-6-(5'-phospho-D-ribitylamino)uracil + NADP+ <=> 5-Amino-6-(5'-phosphoribosylamino)uracil + NADPH + H+ (R03458, EC 1.1.1.193). Catalysed by diaminohydroxyphosphoribosylaminopyrimidine deaminase / 5-amino-6-(5-phosphoribosylamino)uracil reductase: Palpr_1368.
4) 5-Amino-6-(5'-phospho-D-ribitylamino)uracil => 5-Amino-6-(1-D-ribitylamino)uracil. Reaction R07280. No gene is listed for this step.
5) New starting compound: D-Ribulose 5-phosphate => L-3,4-Dihydroxybutan-2-one 4-phosphate. D-Ribulose 5-phosphate <=> L-3,4-Dihydroxybutan-2-one 4-phosphate + Formate (R07281, EC 4.1.99.12). Catalysed by 3,4-dihydroxy 2-butanone 4-phosphate synthase / GTP cyclohydrolase II: Palpr_0989.
6) 5-Amino-6-(1-D-ribitylamino)uracil + L-3,4-Dihydroxybutan-2-one 4-phosphate => 6,7-Dimethyl-8-(D-ribityl)lumazine. 5-Amino-6-(1-D-ribitylamino)uracil + L-3,4-Dihydroxybutan-2-one 4-phosphate <=> 6,7-Dimethyl-8-(D-ribityl)lumazine + 2 H2O + Orthophosphate (R04457, EC 2.5.1.78). Catalysed by 6,7-dimethyl-8-ribityllumazine synthase: Palpr_0812.
7) 6,7-Dimethyl-8-(D-ribityl)lumazine => Riboflavin. 2 6,7-Dimethyl-8-(D-ribityl)lumazine <=> Riboflavin + 5-Amino-6-(1-D-ribitylamino)uracil (R00066, EC 2.5.1.9). Catalysed by riboflavin synthase: Palpr_1475.
8) Riboflavin => FMN. ATP + Riboflavin <=> ADP + FMN (R00549, EC 2.7.1.26). Catalysed by riboflavin kinase / FMN adenylyltransferase: Palpr_2756.
9) FMN => FAD. ATP + FMN <=> Diphosphate + FAD (R00161, EC 2.7.7.2). Catalysed by riboflavin kinase / FMN adenylyltransferase: Palpr_2756.

Further reactions
* 2,5-Diamino-6-(5-phospho-D-ribosylamino)pyrimidin-4(3H)-one => 2,5-Diamino-6-(5-phospho-D-ribitylamino)pyrimidin-4(3H)-one. 2,5-Diamino-6-(5-phospho-D-ribosylamino)pyrimidin-4(3H)-one + NADH + H+ <=> 2,5-Diamino-6-(5-phospho-D-ribitylamino)pyrimidin-4(3H)-one + NAD+ (R09375, EC 1.1.1.302). Catalysed by 2,5-diamino-6-(ribosylamino)-4(3H)-pyrimidinone 5'-phosphate reductase: Palpr_2377.
* 2,5-Diamino-6-(5-phospho-D-ribosylamino)pyrimidin-4(3H)-one => 2,5-Diamino-6-(5-phospho-D-ribitylamino)pyrimidin-4(3H)-one. 2,5-Diamino-6-(5-phospho-D-ribosylamino)pyrimidin-4(3H)-one + NADPH + H+ <=> 2,5-Diamino-6-(5-phospho-D-ribitylamino)pyrimidin-4(3H)-one + NADP+ (R09376, EC 1.1.1.302). Catalysed by 2,5-diamino-6-(ribosylamino)-4(3H)-pyrimidinone 5'-phosphate reductase: Palpr_2377.
